One subsystem of EMBL GEMs Methylocella silvestris BL2, a genome-scale metabolic model of Methylocella silvestris BL2: 4 reactions and 2 genes.
The model file names no subsystems; reactions are grouped by the subsystem or pathway that their identifiers have in BiGG, VMH, KEGG or MetaCyc, so a group may be only a fragment of its pathway.

- H+ + Malonyl-CoA → Acetyl-CoA + CO2 in the cytosol. Malonyl-CoA Decarboxylase cytoplasmic (EC 4.1.1.9), encoded by WP_012592295.1.
- H2O + Phosphatidyl 1D myo inositol → 1,2-Diacyl-sn-glycerol (dihexadecanoyl, n-C16:0) + H+ + 1D-myo-Inositol 1-phosphate in the cytosol. PLCD, encoded by WP_012591557.1.
- H2O + Phosphatidylethanolamine (dihexadecanoyl, n-C16:0) → 2-Acyl-sn-glycero-3-phosphoethanolamine (n-C16:0) + H+ + Hexadecanoate (n-C16:0) in the cytosol. PLIPA1E160 (EC 3.1.1.32), no gene assigned.
- H2O + Phosphatidylethanolamine (dioctadecanoyl, n-C18:0) → 2-Acyl-sn-glycero-3-phosphoethanolamine (n-C18:0) + H+ + Octadecanoate (n-C18:0) in the cytosol. PLIPA1E180 (EC 3.1.1.32), no gene assigned.

Subsystem: Fatty Acid Metabolism